2-deoxy-D-ribose 1-phosphate degradation in Cnuibacter physcomitrellae

Class: Carbohydrate degradation. Proteins placed by automatic annotation (unreviewed entries).

Sub-pathway: D-glyceraldehyde 3-phosphate and acetaldehyde from 2-deoxy-alpha-D-ribose 1-phosphate
Step 2 of 2: deoxyribose-phosphate aldolase (EC 4.1.2.4). Genes: deoC (B5808_07010, A0A1X9LQ02)
  2-deoxy-D-ribose 5-phosphate = D-glyceraldehyde 3-phosphate + acetaldehyde [RHEA:12821]
